One subsystem of EMBL GEMs Streptomyces himastatinicus ATCC 53653, a genome-scale metabolic model of Streptomyces himastatinicus ATCC 53653: 3 reactions and 2 genes.
The model file names no subsystems; reactions are grouped by the subsystem or pathway that their identifiers have in BiGG, VMH, KEGG or MetaCyc, so a group may be only a fragment of its pathway.

1. Dehydrogluconokinase, EC 2.7.1.13
   ATP + 2 H+ + 2-Dehydro-D-gluconate -> ADP + 6-Phospho-2-dehydro-D-gluconate  (cytosol)
   Genes: WP_009714255.1

2. Phosphogluconate 2 dehydrogenase, EC 1.1.1.43
   NADPH + 6-Phospho-2-dehydro-D-gluconate <-> 6-Phospho-D-gluconate + 2 H+ + NADP+  (cytosol)
   Genes: WP_009712213.1

3. GADktpp, EC 1.1.99.3
   FAD [cytosol] + D-Gluconate [periplasm] <-> FADH2 [cytosol] + 2-Dehydro-D-gluconate [periplasm]

Genes: WP_009714255.1, WP_009712213.1

Subsystem: Glycolysis